# Ascorbate and aldarate metabolism - Cellvibrio sp. PSBB006
KEGG pathway cell00053
Organism: Cellvibrio sp. PSBB006 (Prokaryotes > Bacteria > other Gammaproteobacteria > Cellvibrio)
The steps and any description are KEGG's general ones. This genome's genes are matched to them by orthology.
Class: Metabolism > Carbohydrate metabolism

[UDP-GlcA/GalA biosynthesis, UDP-Glc => UDP-GlcA => UDP-GalA (module M00999, complete in this genome)]
Step 1: UDP-glucose => UDP-glucuronate. UDP-glucose + H2O + 2 NAD+ <=> UDP-glucuronate + 2 NADH + 2 H+ (R00286, EC 1.1.1.22). Catalysed by UDPglucose 6-dehydrogenase: CBR65_04880.
Step 2: UDP-glucuronate <=> UDP-D-galacturonate (R01385, EC 5.1.3.6). Catalysed by UDP-glucuronate 4-epimerase: CBR65_13075.

[Further reactions]
  beta-D-Glucuronoside => D-Glucuronate. H2O + beta-D-Glucuronoside <=> D-Glucuronate + Alcohol (R01478, EC 3.2.1.31). Catalysed by beta-glucuronidase: CBR65_15900.
  L-Gulonate <=> L-Gulono-1,4-lactone. L-Gulono-1,4-lactone + H2O <=> L-Gulonate (R02933, EC 3.1.1.17). Catalysed by gluconolactonase: CBR65_02265, CBR65_05455.
  L-Ribulose 5-phosphate <=> D-Xylulose 5-phosphate (R05850, EC 5.1.3.4). Catalysed by L-ribulose-5-phosphate 4-epimerase: araD (CBR65_10750).
  L-Galactose => L-Galactono-1,4-lactone. L-Galactose + NAD+ <=> L-Galactono-1,4-lactone + NADH + H+ (R07675, EC 1.1.1.122). Catalysed by D-threo-aldose 1-dehydrogenase: CBR65_08585.
  2,5-Dioxopentanoate <=> 2-Oxoglutarate. 2,5-Dioxopentanoate + NADP+ + H2O <=> 2-Oxoglutarate + NADPH + H+ (R00264, EC 1.2.1.26). Catalysed by 2,5-dioxopentanoate dehydrogenase: CBR65_17345.
  L-Arabinonate <=> 2-Dehydro-3-deoxy-L-arabinonate. L-Arabinonate <=> 2-Dehydro-3-deoxy-L-arabinonate + H2O (R02522, EC 4.2.1.25). Catalysed by L-arabonate dehydrase: CBR65_17065.

[Modules complete in this genome]
  UDP-GlcA/GalA biosynthesis, UDP-Glc => UDP-GlcA => UDP-GalA (M00999)
